AGORA2 Methylobacterium radiotolerans JCM 2831: Urea cycle
Organism: Methylobacterium radiotolerans JCM 2831
7 reactions and 7 genes.
Reactions are grouped by the subsystem they have in other AGORA2 strains.

- Acetyl-CoA + L-glutamate => N-acetyl-L-glutamate(2-) + CoA + H+ in the cytoplasm. N-acetylglutamate synthase (EC 2.3.1.1), encoded by 426355.14.5011_19_1.peg or 426355.14.5011_19_1.peg.
- N(2)-acetyl-L-ornithine + H2O <=> Acetate + Ornithine in the cytoplasm. Acetylornithine deacetylase, reversible (EC 3.5.1.14, 3.5.1.16), encoded by 426355.14.2385.peg.
- Carbamoyl phosphate + Ornithine <=> L-citrulline + H+ + phosphate in the cytoplasm. ornithine carbamoyltransferase (EC 2.1.3.3), encoded by 426355.14.2384_21.peg.
- H+ + Ornithine => CO2 + Putrescine in the cytoplasm. Ornithine Decarboxylase (EC 4.1.1.17), encoded by g.1428.peg.3256 or g.1428.peg.3786.
- 2-acetamido-5-oxopentanoate + NADP+ + phosphate <=> N-acetyl-L-gamma-glutamyl phosphate(3-) + H+ + NADPH in the cytoplasm. N-acetyl-g-glutamyl-phosphate reductase (EC 1.2.1.38), encoded by 426355.14.994.peg.
- L-arginine + H2O => Ornithine + Urea in the cytoplasm. Arginase (EC 3.5.3.1), encoded by g.1428.peg.1959.
- L-Glutamate 5-semialdehyde => 1-Pyrroline-5-carboxylate + H2O + H+ in the cytoplasm. L-Glutamate 5-Semialdehyde Dehydratase (Spontaneous), no gene assigned.